Enterococcus faecium AKSZ-47

Carbohydrate-active enzymes of this genome, by CAZy family (locus or protein name [GenBank protein]).
Taxonomy ID: 1352
Lineage: cellular organisms; Bacteria; Bacillati; Bacillota; Bacilli; Lactobacillales; Enterococcaceae; Enterococcus
Glycoside Hydrolases (GH) in 51 proteins; GlycosylTransferases (GT) in 24 proteins; Polysaccharide Lyases (PL) in 1 proteins; Carbohydrate Esterases (CE) in 4 proteins; Auxiliary Activitys (AA) in 1 proteins; Carbohydrate-Binding Modules (CBM) in 10 proteins

GH1 (9): MZO30_02840 [UZN34182.1]; MZO30_02625 [UZN34140.1]; MZO30_11435 [UZN33429.1]; MZO30_10985 [UZN33346.1]; MZO30_05185 [UZN34624.1]; MZO30_03990 [UZN34396.1]; MZO30_09385 [UZN33055.1]; MZO30_01290 (LacG) [UZN33890.1]; MZO30_02855 [UZN34185.1]
GH2 (1): MZO30_06510 [UZN34872.1]
GH4 (2): MZO30_09660 [UZN33109.1]; MZO30_05180 [UZN34623.1]
GH13 (4): MZO30_13655 [UZN33824.1]; MZO30_03225 (TreC) [UZN34255.1]; MZO30_02835 [UZN34181.1]; MZO30_07685 [UZN32739.1]
GH23 (3): MZO30_13945 [UZN35157.1]; MZO30_01395 [UZN33911.1]; MZO30_09285 [UZN33035.1]
GH28 (2): MZO30_12425 [UZN33616.1]; MZO30_12455 [UZN33621.1]
GH31 (2): MZO30_13470 [UZN33789.1]; MZO30_13465 [UZN33788.1]
GH32 (1): MZO30_05660 [UZN34713.1]
GH38 (1): MZO30_12545 [UZN33638.1]
GH43 (1): MZO30_11730 [UZN33486.1]
GH43+CBM91 (1): MZO30_12435 [UZN33618.1]
GH51 (2): MZO30_11760 [UZN33491.1]; MZO30_11735 [UZN35118.1]
GH53+CBM61 (1): MZO30_01305 [UZN33893.1]
GH65 (2): MZO30_13610 [UZN33817.1]; MZO30_03035 [UZN34220.1]
GH73 (5): MZO30_00105 [UPQ25383.2]; MZO30_03185 [UZN34247.1]; MZO30_13265 [UZN33750.1]; MZO30_08770 [UZN32938.1]; MZO30_04425 [UZN35079.1]
GH73+CBM50 (1): MZO30_08125 [UZN32823.1]
GH73+CBM50+CBM50+CBM50+CBM50+CBM50+CBM50 (1): MZO30_12690 [UZN33665.1]
GH78 (1): MZO30_07800 [UZN32762.1]
GH85 (2): MZO30_02215 (fragment) [UZN34065.1]; MZO30_02220 (fragment) [UZN34066.1]
GH88 (1): MZO30_05755 (fragment) [UZN34730.1]
GH92 (1): MZO30_12560 [UZN33641.1]
GH105 (2): MZO30_12460 [UZN33622.1]; MZO30_02275 [UZN34075.1]
GH125 (1): MZO30_12550 [UZN33639.1]
GH127 (1): MZO30_02200 (fragment) [UZN35132.1]
GH170 (2): MZO30_08195 [UZN32836.1]; MZO30_04085 [UZN34415.1]
GT1 (1): MZO30_09640 [UZN33105.1]
GT2 (9): MZO30_10195 [UZN33195.1]; MZO30_05320 [UZN34649.1]; MZO30_10160 [UZN33188.1]; MZO30_03735 [UZN34351.1]; MZO30_10175 [UZN33191.1]; MZO30_02450 [UZN34108.1]; MZO30_10265 [UZN33209.1]; MZO30_02940 [UZN34202.1]; MZO30_10255 [UZN33207.1]
GT2+GT2 (1): MZO30_10205 [UZN33197.1]
GT4 (3): MZO30_05335 [UZN34652.1]; MZO30_09995 [UZN33156.1]; MZO30_09990 [UZN33155.1]
GT8 (2): MZO30_07320 [UZN35019.1]; MZO30_07325 [UZN35020.1]
GT28 (1): MZO30_10430 (MurG) [UZN33239.1]
GT51 (3): MZO30_08075 [UZN32813.1]; MZO30_05130 [UZN34613.1]; MZO30_12530 [UZN33635.1]
GT119 (3): MZO30_03760 [UZN34356.1]; MZO30_08570 [UZN32899.1]; MZO30_07450 [UZN35044.1]
GTnc (1): MZO30_10260 [UZN33208.1]
PL9 (1): MZO30_03660 [UZN34336.1]
CE4 (1): MZO30_04800 [UZN34551.1]
CE8 (1): MZO30_12445 (fragment) [UZN33620.1]
CE9 (1): MZO30_08830 (NagA) [UZN32950.1]
CE12 (1): MZO30_12510 [UZN33631.1]
AA10 (1): MZO30_10065 [UZN33169.1]
CBM34+GH13 (1): MZO30_07540 [UZN35062.1]
CBM50 (5): MZO30_08370 [UZN32868.1]; MZO30_09185 [UZN33016.1]; MZO30_04355 [UZN34469.1]; MZO30_08875 [UZN32956.1]; MZO30_03465 [UZN34299.1]